A KEGG organism pathway
Organism: Leptidea sinapis (Wood White) (Eukaryotes > Animals > Insects > Lepidoptera)
Projected from a reference pathway through KEGG orthologs, so not all of it need apply to this organism.

[Genes]
  126968058: NPC intracellular cholesterol transporter 1 homolog 1b-like [K12385]
  Npc1a (126973850): NPC intracellular cholesterol transporter 1 isoform X1 [K12385]
  Fas2 (126974069): fasciclin-2-like isoform X1 [K06491]
  126974075: fasciclin-2-like isoform X1 [K06491]

The pathway described above: Virion - Ebolavirus, Lyssavirus and Morbillivirus - Leptidea sinapis (Wood White)
KEGG pathway lsin03265
Class: Genetic Information Processing > Information processing in viruses
